pyruvate fermentation to ethanol II

Organism: Cucumis melo
Source: MuskmelonCyc enzyme list, placed on PMN pathways by enzyme name (computationally predicted pathway/genome database)

Steps:
1. H+ + pyruvate => acetaldehyde + CO2 (EC 4.1.1.1; RXN-6161)
   enzyme: pyruvate decarboxylase, encoded by MELO3C007227.2, MELO3C020531.2
2. acetaldehyde + NADH + H+ <=> ethanol + NAD+ (EC 1.1.1.1; ALCOHOL-DEHYDROG-RXN)
   enzyme: alcohol dehydrogenase, encoded by MELO3C005792.2, MELO3C005865.2, MELO3C027151.2, MELO3C023685.2, MELO3C023687.2, MELO3C026552.2, MELO3C026553.2, MELO3C026554.2, MELO3C011043.2, MELO3C022399.2, MELO3C002189.2

Genes (13): MELO3C007227.2, MELO3C020531.2, MELO3C005792.2, MELO3C005865.2, MELO3C027151.2, MELO3C023685.2, MELO3C023687.2, MELO3C026552.2, MELO3C026553.2, MELO3C026554.2, MELO3C011043.2, MELO3C022399.2, MELO3C002189.2

Identifier: PWY-5486
Synonyms: pyruvic acid fermentation to ethanol II
Pathway class: Pyruvate Fermentation to Ethanol
Linked pathways: pyruvate -> chitin deacetylation
Evidence in the reference record: computational

Summary (from the reference record of this pathway):
Plants need to be able to survive under low oxygen conditions, for example, during flooding. In order to be able to maintain glycolysis under these conditions, they need to regenerate NAD+ through fermentation. There is evidence for the presence of the two enzymes required for the conversion of pyruvate to ethanol via an acetaldehyde intermediate in Arabidopsis [PMID 12857811]. In general, this is a common natural pathway that is also used for the generation of alcoholic beverages and breads. The enzyme pyruvate decarboxylase (PDC) catalyzes the key step of this pathway. This enzyme is common in higher plants and fungi, but is rare in prokaryotes, and completely absent in animals[PMID 9655927]. The only prokaryotes in which PDC activity has been confirmed (as of 2007) are Zymomonas mobilis, Sarcina ventriculi, Clostridium botulinum, Acetobacter species and Erwinia amylovora. While the pathway in mostly known for its occurence in yeast, it is also common in higher plants upon conditions of oxygen deprivation caused by flooding (see sucrose degradation II (sucrose synthase)). General Background This pathway describes a fermentation of pyruvate to ethanol, a common natural pathway that is also used for the generation of alcoholic beverages and breads. The enzyme ENZRXN-12106 (PDC) catalyzes the key step of this pathway. This enzyme is common in higher plants and fungi, but is rare in prokaryotes, and completely absent in animals [PMID 9655927]. The only prokaryotes in which PDC activity has been confirmed (as of 2007) are Zymomonas mobilis, Clostridium ventriculi, Clostridium botulinum, Acetobacter species and Erwinia amylovora. While the pathway in mostly known for its occurence in yeast, it is also common in higher plants upon conditions of oxygen deprivation caused by flooding (see sucrose degradation II (sucrose synthase)).
